Oxidative Phosphorylation in Pseudohaliea rubra DSM 19751
Subsystem of EMBL GEMs Pseudohaliea rubra DSM 19751, a genome-scale metabolic model of Pseudohaliea rubra DSM 19751. It holds 20 reactions and 42 genes.
The model file names no subsystems; reactions are grouped by the subsystem or pathway that their identifiers have in BiGG, VMH, KEGG or MetaCyc, so a group may be only a fragment of its pathway.

reaction | equation | compartment | EC | gene rule | PMID
ATPS4rpp: ATP synthase (four protons for one ATP) (periplasm) | ADP [cytosol] + Phosphate [cytosol] + 4 H+ [periplasm] → ATP [cytosol] + 3 H+ [cytosol] + H2O [cytosol] | several | 3.6.3.14 | WP_035516452.1 and WP_035516453.1 and WP_035516454.1 and WP_035516456.1 and WP_035516458.1 and WP_035516460.1 and WP_035516462.1 and WP_035516464.1 | -
CYTBDpp: Cytochrome oxidase bd (ubiquinol-8: 2 protons) (periplasm) | 2 H+ [cytosol] + 0.5 O2 [cytosol] + Ubiquinol-8 [cytosol] → H2O [cytosol] + Ubiquinone-8 [cytosol] + 2 H+ [periplasm] | several | - | WP_035514299.1 and WP_035514300.1 | -
FDH2: Formate dehydrogenase (quinone-8: 2 protons) | Formate [cytosol] + 3 H+ [cytosol] + Ubiquinone-8 [cytosol] → CO2 [cytosol] + Ubiquinol-8 [cytosol] + 2 H+ [extracellular space] | several | 1.2.2.1 | WP_035517244.1 | -
G3PD5: Glycerol-3-phosphate dehydrogenase (ubiquinone-8) | Glycerol 3-phosphate + Ubiquinone-8 → Dihydroxyacetone phosphate + Ubiquinol-8 | cytosol | - | WP_052094345.1 | -
GLCDe: Glucose dehydrogenase (ubiquinone-8 as acceptor) | Ubiquinone-8 [cytosol] + D-Glucose [extracellular space] + H2O [extracellular space] → Ubiquinol-8 [cytosol] + D-Gluconate [extracellular space] + H+ [extracellular space] | several | - | WP_035517535.1 | -
GLCDpp: Glucose dehydrogenase (ubiquinone-8 as acceptor) (periplasm) | Ubiquinone-8 [cytosol] + D-Glucose [periplasm] + H2O [periplasm] → Ubiquinol-8 [cytosol] + D-Gluconate [periplasm] + H+ [periplasm] | several | - | WP_035517535.1 or WP_035518043.1 | -
L_LACD2: L-Lactate dehydrogenase (ubiquinone) | L-Lactate + Ubiquinone-8 → Pyruvate + Ubiquinol-8 | cytosol | 1.1.2.3 | WP_035518366.1 and WP_035518368.1 and WP_052094788.1 | -
L_LACD3: L-Lactate dehydrogenase (menaquinone) | L-Lactate + Menaquinone 8 → Menaquinol 8 + Pyruvate | cytosol | 1.1.2.3 | WP_035518366.1 and WP_035518368.1 and WP_052094788.1 | -
NADH10: NADH dehydrogenase (menaquinone-8 & 0 protons) | H+ + Menaquinone 8 + Nicotinamide adenine dinucleotide - reduced → Menaquinol 8 + Nicotinamide adenine dinucleotide | cytosol | - | WP_035516675.1 | -
NADPHQR2: NADPH Quinone Reductase (Ubiquinone-8) | H+ + Nicotinamide adenine dinucleotide phosphate - reduced + Ubiquinone-8 → Nicotinamide adenine dinucleotide phosphate + Ubiquinol-8 | cytosol | - | WP_035514058.1 | -
NADPHQR3: NADPH Quinone Reductase (Menaquinone-8) | H+ + Menaquinone 8 + Nicotinamide adenine dinucleotide phosphate - reduced → Menaquinol 8 + Nicotinamide adenine dinucleotide phosphate | cytosol | - | WP_035516675.1 | -
NADTRHD: NAD transhydrogenase | Nicotinamide adenine dinucleotide + Nicotinamide adenine dinucleotide phosphate - reduced → Nicotinamide adenine dinucleotide - reduced + Nicotinamide adenine dinucleotide phosphate | cytosol | 1.6.1.3 | (WP_035517947.1 and WP_035517960.1) or (WP_035517947.1 and WP_035517948.1 and WP_035517960.1) | -
QRr | H+ + Nicotinamide adenine dinucleotide phosphate - reduced + Ubiquinone → Nicotinamide adenine dinucleotide phosphate + Ubiquinol | cytosol | - | WP_035514646.1 | -
THD2: NAD(P) transhydrogenase | Nicotinamide adenine dinucleotide - reduced [cytosol] + Nicotinamide adenine dinucleotide phosphate [cytosol] + 2 H+ [extracellular space] → 2 H+ [cytosol] + Nicotinamide adenine dinucleotide [cytosol] + Nicotinamide adenine dinucleotide phosphate - reduced [cytosol] | several | 1.6.1.1 | WP_035517947.1 and WP_035517960.1 | -
THD2pp: NAD(P) transhydrogenase (periplasm) | Nicotinamide adenine dinucleotide - reduced [cytosol] + Nicotinamide adenine dinucleotide phosphate [cytosol] + 2 H+ [periplasm] → 2 H+ [cytosol] + Nicotinamide adenine dinucleotide [cytosol] + Nicotinamide adenine dinucleotide phosphate - reduced [cytosol] | several | 1.6.1.1 | WP_035517947.1 and WP_035517960.1 | -
TRDR: Thioredoxin reductase (NADPH) | H+ + Nicotinamide adenine dinucleotide phosphate - reduced + Oxidized thioredoxin → Nicotinamide adenine dinucleotide phosphate + Reduced thioredoxin | cytosol | 1.8.1.9 | WP_035513465.1 or WP_035515518.1 or (WP_035513465.1 and WP_035515518.1) or (WP_035513465.1 and WP_035516725.1) | -
CYO1a | 2 H+ [cytosol] + 2 Ferricytochrome c [cytosol] + Ubiquinol [cytosol] → 2 H+ [extracellular space] + 2 Ferrocytochrome c C42H53FeN8O6S2 [cytosol] + Ubiquinone [cytosol] | several | - | - | -
CYO1b | 0.5 O2 + 2 Ferrocytochrome c C42H53FeN8O6S2 → H2O + 2 Ferricytochrome c | cytosol | - | (WP_035516517.1 and WP_035516518.1 and WP_035516520.1 and WP_035516550.1) or (WP_035517372.1 and WP_035517374.1 and WP_035517376.1 and WP_035517379.1) | -
FRD7: Fumarate reductase | Fumarate + Ubiquinol-8 → Ubiquinone-8 + Succinate | cytosol | - | WP_035517006.1 and WP_035517008.1 and WP_035517009.1 and WP_035517010.1 | -
SUCDi: Succinate dehydrogenase (irreversible) | Ubiquinone-8 + Succinate → Fumarate + Ubiquinol-8 | cytosol | - | WP_035513342.1 and WP_035513344.1 and WP_035513346.1 and WP_035513347.1 | -

Genes: WP_035516452.1, WP_035516453.1, WP_035516454.1, WP_035516456.1, WP_035516458.1, WP_035516460.1, WP_035516462.1, WP_035516464.1, WP_035516517.1, WP_035516518.1, WP_035516520.1, WP_035516550.1, WP_035517372.1, WP_035517374.1, WP_035517376.1, WP_035517379.1, WP_035514299.1, WP_035514300.1, WP_035517244.1, WP_035517006.1, WP_035517008.1, WP_035517009.1, WP_035517010.1, WP_052094345.1, WP_035517535.1, WP_035518043.1, WP_035518366.1, WP_035518368.1, WP_052094788.1, WP_035516675.1, WP_035514058.1, WP_035517947.1, WP_035517960.1, WP_035517948.1, WP_035514646.1, WP_035513342.1, WP_035513344.1, WP_035513346.1, WP_035513347.1, WP_035513465.1, WP_035515518.1, WP_035516725.1